2-deoxy-D-ribose 1-phosphate degradation in Metamycoplasma cloacale

Class: Carbohydrate degradation. Proteins placed by automatic annotation (unreviewed entries).

Sub-pathway: D-glyceraldehyde 3-phosphate and acetaldehyde from 2-deoxy-alpha-D-ribose 1-phosphate
Step 2 of 2: deoxyribose-phosphate aldolase (EC 4.1.2.4). Genes: deoC (DK849_02180, A0A2Z4LM88)
  2-deoxy-D-ribose 5-phosphate = D-glyceraldehyde 3-phosphate + acetaldehyde [RHEA:12821]
